Organism: Marchantia polymorpha
Source: MapMan bin assignment (MapMan store resource 538)

Component RAD9 (1):
mapoly0078s0014

Component RAD1-LIKE (1):
mapoly0097s0033

Component HUS1 (1):
mapoly0090s0026

MapMan bin: DNA damage response > DNA damage sensing and signalling > ATR pathway > 9-1-1 DNA damage sensor complex
Identifier: 14.1.2.1
Parent bin: DNA damage response > DNA damage sensing and signalling > ATR pathway
Child terms with annotated genes: DNA damage response > DNA damage sensing and signalling > ATR pathway > 9-1-1 DNA damage sensor complex > component RAD9 (1); DNA damage response > DNA damage sensing and signalling > ATR pathway > 9-1-1 DNA damage sensor complex > component RAD1-LIKE (1); DNA damage response > DNA damage sensing and signalling > ATR pathway > 9-1-1 DNA damage sensor complex > component HUS1 (1)
